Glycerol degradation via glycerol kinase pathway in Rothia terrae

Class: Polyol metabolism. Proteins placed by automatic annotation (unreviewed entries).

Sub-pathway: sn-glycerol 3-phosphate from glycerol
Step 1 of 1: glycerol kinase (EC 2.7.1.30). Genes: glpK (IDM49_07705, A0A7H2BBU0)
  glycerol + ATP = sn-glycerol 3-phosphate + ADP + H(+) [RHEA:21644]
